Pyrimidine catabolism in Rhizobium tropici CIAT 899
Subsystem of EMBL GEMs Rhizobium tropici CIAT 899, a genome-scale metabolic model of Rhizobium tropici CIAT 899. It holds 3 reactions and 3 genes.
The model file names no subsystems; reactions are grouped by the subsystem or pathway that their identifiers have in BiGG, VMH, KEGG or MetaCyc, so a group may be only a fragment of its pathway.

- 5,6-dihydrouracil + H2O → H+ + N-Carbamoyl-beta-alanine in the cytosol. Dihydropyrimidinase (5,6-dihydrouracil) (EC 3.5.2.2), encoded by WP_015338220.1.
- 2 H+ + H2O + N-Carbamoyl-beta-alanine → Beta-Alanine + CO2 + Ammonium in the cytosol. B-ureidopropionase (EC 3.5.1.6), encoded by WP_041677631.1.
- 5,6-dihydrouracil + NADP+ ⇌ H+ + NADPH + Uracil in the cytosol. Dihydrouracil dehydrogenase (NADP) (EC 1.3.1.2), encoded by WP_015340819.1.